# Other glycan degradation - Synechocystis sp. PCC 6803
KEGG pathway syn00511
Organism: Synechocystis sp. PCC 6803 (Prokaryotes > Bacteria > Cyanobacteriota > Synechocystis)
The steps and any description are KEGG's general ones. This genome's genes are matched to them by orthology.
Class: Metabolism > Glycan biosynthesis and metabolism

[Genes]
  ams1 (slr0323): alpha-mannosidase [K01191; EC 3.2.1.24]
  sll1775: hypothetical protein [K17108; EC 3.2.1.45]
